MapMan bin: Cell wall organisation > lignin > monolignol biosynthesis > ferulate 5-hydroxylase (F5H)
Species: Zea mays
Database: MapMan bin assignment (PLAZA 5.0)
Identifier: 21.6.1.6
Parent bin: Cell wall organisation > lignin > monolignol biosynthesis

Genes assigned to this bin (1):
- LOC100273589 (putative cytochrome P450 superfamily protein)
